Protein homeostasis > ubiquitin-proteasome system > ubiquitin-fold protein conjugation > Cullin-based ubiquitylation complexes > CUL3-BTB E3 ubiquitin ligase complexes > BTB/POZ substrate adaptor activities > substrate adaptor (SETH6)
Trochodendron aralioides, MapMan bin assignment (PLAZA 5.0)

Identifier: 19.2.2.8.2.2.11
Parent bin: Protein homeostasis > ubiquitin-proteasome system > ubiquitin-fold protein conjugation > Cullin-based ubiquitylation complexes > CUL3-BTB E3 ubiquitin ligase complexes > BTB/POZ substrate adaptor activities

Genes assigned to this bin (2):
- TAR633G2097
- TAR362G0493
